Organism: Cognatundibacterium oligocarboniphilum. Proteins placed by automatic annotation (unreviewed entries).

Other members. Genes: nirB (HV832_15910, A0A850QSF9)

Pathway: nitrate reduction (assimilation) (nitrogen metabolism) in Cognatundibacterium oligocarboniphilum.
